One subsystem of phaeogem Pylaiella littoralis, a genome-scale metabolic model of Pylaiella littoralis: 3 reactions and 29 genes.

reaction | equation | compartment | EC | gene rule | PMID
Isopentenyl-diphosphate delta3-delta2-isomerase | 3-methylbut-3-en-1-yl diphosphate ⇌ prenyl diphosphate | cytosol | - | (P_littoralis_Contig133_79_1) or (P_littoralis_Contig131_1_1) or (P_littoralis_Contig693_18_1) | -
prenyltransferase | prenyl diphosphate + 3-methylbut-3-en-1-yl diphosphate → geranyl diphosphate + diphosphate | cytosol | - | (P_littoralis_Contig535_18_2) or (P_littoralis_Contig157_94_1) or (P_littoralis_Contig63_21_4) or (P_littoralis_Contig24_121_2) or (P_littoralis_Contig362_45_7) or (P_littoralis_Contig1_283_1) or (P_littoralis_Contig260_47_2) or (P_littoralis_Contig133_79_1) or (P_littoralis_Contig617_32_3) or (P_littoralis_Contig357_28_2) or (P_littoralis_Contig1067_13_1) or (P_littoralis_Contig40_161_3) or (P_littoralis_Contig108_101_1) or (P_littoralis_Contig32_179_3) or (P_littoralis_Contig110_49_4) or (P_littoralis_Contig222_9_1) or (P_littoralis_Contig332_14_9) or (P_littoralis_Contig18_73_3) or (P_littoralis_Contig9_318_1) or (P_littoralis_Contig209_40_2) or (P_littoralis_Contig340_30_1) or (P_littoralis_Contig83_32_2) or (P_littoralis_Contig586_27_1) or (P_littoralis_Contig44_130_3) or (P_littoralis_Contig282_3_1) or (P_littoralis_Contig370_37_2) or (P_littoralis_Contig422_32_5) | -
Geranyl-diphosphate:isopentenyl-diphosphate geranyltrans-transferase | geranyl diphosphate + 3-methylbut-3-en-1-yl diphosphate → (2E,6E)-farnesyl diphosphate + diphosphate | cytosol | - | (P_littoralis_Contig63_21_4) or (P_littoralis_Contig1_283_1) or (P_littoralis_Contig617_32_3) or (P_littoralis_Contig9_318_1) or (P_littoralis_Contig586_27_1) | -

Genes: P_littoralis_Contig63_21_4, P_littoralis_Contig1_283_1, P_littoralis_Contig617_32_3, P_littoralis_Contig9_318_1, P_littoralis_Contig586_27_1, P_littoralis_Contig535_18_2, P_littoralis_Contig157_94_1, P_littoralis_Contig24_121_2, P_littoralis_Contig362_45_7, P_littoralis_Contig260_47_2, P_littoralis_Contig133_79_1, P_littoralis_Contig357_28_2, P_littoralis_Contig1067_13_1, P_littoralis_Contig40_161_3, P_littoralis_Contig108_101_1, P_littoralis_Contig32_179_3, P_littoralis_Contig110_49_4, P_littoralis_Contig222_9_1, P_littoralis_Contig332_14_9, P_littoralis_Contig18_73_3, P_littoralis_Contig209_40_2, P_littoralis_Contig340_30_1, P_littoralis_Contig83_32_2, P_littoralis_Contig44_130_3, P_littoralis_Contig282_3_1, P_littoralis_Contig370_37_2, P_littoralis_Contig422_32_5, P_littoralis_Contig131_1_1, P_littoralis_Contig693_18_1

Subsystem: all-trans-farnesol biosynthesis